AMP biosynthesis via salvage pathway in Sphingomonas gei

Class: Purine metabolism. Proteins placed by automatic annotation (unreviewed entries).

Sub-pathway: AMP from ADP
Step 1 of 1: adenylate kinase (EC 2.7.4.3). Genes: adk (E5A73_17490, A0A4S1X6Y3)
  AMP + ATP = 2 ADP [RHEA:12973]

Sub-pathway: AMP from adenine
Step 1 of 1: adenine phosphoribosyltransferase (EC 2.4.2.7). Genes: apt (E5A73_17235, A0A4S1X6U5)
  AMP + diphosphate = 5-phospho-alpha-D-ribose 1-diphosphate + adenine [RHEA:16609]
